Organism: Brachypodium distachyon
Source: MapMan bin assignment (PLAZA 5.0)

Genes assigned to this bin (1):
- LOC100840099 (sec-independent protein translocase protein TATB, chloroplastic)

MapMan bin: Protein translocation > chloroplast > thylakoid membrane Tat translocation system > component HCF106
Identifier: 23.1.6.3
Parent bin: Protein translocation > chloroplast > thylakoid membrane Tat translocation system
